Pathway: Vancomycin resistance - Streptomyces roseicoloratus
KEGG pathway sroc01502
Organism: Streptomyces roseicoloratus (Prokaryotes > Bacteria > Actinomycetota > Streptomyces)
Genes are placed on KEGG's reference pathway by orthology. The organism may not use every step.
Class: Human Diseases > Drug resistance: antimicrobial

[Genes]
  RGF97_29105: M15 family metallopeptidase [K08641; EC 3.4.13.22]
  RGF97_08420: D-alanine--D-alanine ligase family protein [K01921; EC 6.3.2.4]
  alr (RGF97_12390): alanine racemase [K01775; EC 5.1.1.1]
  murF (RGF97_25575): UDP-N-acetylmuramoyl-tripeptide--D-alanyl-D-alanine ligase [K01929; EC 6.3.2.10]
  mraY (RGF97_25580): phospho-N-acetylmuramoyl-pentapeptide-transferase [K01000; EC 2.7.8.13]
  murG (RGF97_25595): undecaprenyldiphospho-muramoylpentapeptide beta-N-acetylglucosaminyltransferase [K02563; EC 2.4.1.227]
  RGF97_02370: endonuclease/exonuclease/phosphatase family protein [K18353]
  RGF97_24750: endonuclease/exonuclease/phosphatase family protein [K18353]
